Organism: Thermosulfidibacter takaii ABI70S6, genome GCF_001547735.1 (Aquificota); 3 of 6 orthologous groups of one pathway present.

- PpsA, Phosphoenolpyruvate synthase/pyruvate phosphate dikinase (COG0574; EC 2.7.9.1;EC 2.7.9.2): AXH83_RS01545 (WP_068549011.1, 805 aa), AXH83_RS08185 (WP_068550426.1, 870 aa)
- PckA, Phosphoenolpyruvate carboxykinase, ATP-dependent (COG1866; EC 4.1.1.49): AXH83_RS05190 (WP_068549791.1, 536 aa)
- SuhB, Archaeal fructose-1,6-bisphosphatase (COG0483; EC 3.1.3.11): AXH83_RS02145 (WP_068549149.1, 258 aa)
Not found in this genome: PckG (COG1274), Fbp (COG0158), FbpC (COG3855)

Pathway or system: Gluconeogenesis.
